A KEGG organism pathway
Organism: Candidatus Bathyarchaeota archaeon BA2 (Prokaryotes > Archaea > Bathyarchaeota > unclassified Bathyarchaeota)
Derived from the reference map by orthology, which does not show that the pathway is active here.
Only part of this genome's gene assignments is listed here.

[Reactions]
- Phylloquinone => Phylloquinol. Phylloquinone + NADH + H+ <=> Phylloquinol + NAD+ (R03816, EC 1.6.5.2). Catalysed by NAD(P)H dehydrogenase (quinone): AOA66_0603.
- Menaquinone => Menaquinol. Menaquinone + H+ + NADH <=> Menaquinol + NAD+ (R02964, EC 1.6.5.2). Catalysed by NAD(P)H dehydrogenase (quinone): AOA66_0603.

Name of this pathway: Ubiquinone and other terpenoid-quinone biosynthesis - Candidatus Bathyarchaeota archaeon BA2
KEGG pathway barb00130
Class: Metabolism > Metabolism of cofactors and vitamins
